Carnitine biosynthesis in Neohortaea acidophila

Class: Amine and polyamine biosynthesis. Proteins placed by automatic annotation (unreviewed entries).

Member: trimethyllysine dioxygenase (EC 1.14.11.8). Genes: BDY17DRAFT_18011 (A0A6A6Q7Z9)
  N(6),N(6),N(6)-trimethyl-L-lysine + 2-oxoglutarate + O2 = (3S)-3-hydroxy-N(6),N(6),N(6)-trimethyl-L-lysine + succinate + CO2 [RHEA:14181]
